Organism: Microbacterium endophyticum. Proteins placed by automatic annotation (unreviewed entries).

Other members. Genes: efp (FHX49_002617, A0A7W4V560)

Pathway: polypeptide chain elongation (protein biosynthesis) in Microbacterium endophyticum.
